AGORA2 Streptococcus parasanguinis ERR2221190: Exchange/demand reaction
Organism: Streptococcus parasanguinis ERR2221190
126 reactions and 109 genes.

- ATP + H2O => ADP + H+ + phosphate in the cytosol. Demand for ATP, Cytosolic, no gene assigned.
- => DNA replication in the cytosol. DNA replication, encoded by ERR2221190.contigs.RAST.CDS.1992 and ERR2221190.contigs.RAST.CDS.454 and ERR2221190.contigs.RAST.CDS.834 and unknown gene and ERR2221190.contigs.RAST.CDS.1895 and ERR2221190.contigs.RAST.CDS.776 and ERR2221190.contigs.RAST.CDS.25 and unknown gene and ERR2221190.contigs.RAST.CDS.258 and ERR2221190.contigs.RAST.CDS.1116 and ERR2221190.contigs.RAST.CDS.833 and ERR2221190.contigs.RAST.CDS.1047 and ERR2221190.contigs.RAST.CDS.962 and ERR2221190.contigs.RAST.CDS.1715 and ERR2221190.contigs.RAST.CDS.1821 and ERR2221190.contigs.RAST.CDS.1115 and ERR2221190.contigs.RAST.CDS.1890 and ERR2221190.contigs.RAST.CDS.960 and ERR2221190.contigs.RAST.CDS.1903 and ERR2221190.contigs.RAST.CDS.1935 and ERR2221190.contigs.RAST.CDS.1216 and ERR2221190.contigs.RAST.CDS.1551 and ERR2221190.contigs.RAST.CDS.1091.
- => Protein biosynthesis in the cytosol. Protein biosynthesis, encoded by ERR2221190.contigs.RAST.CDS.351 and ERR2221190.contigs.RAST.CDS.1728 and ERR2221190.contigs.RAST.CDS.350 and ERR2221190.contigs.RAST.CDS.798 and ERR2221190.contigs.RAST.CDS.184 and ERR2221190.contigs.RAST.CDS.359 and ERR2221190.contigs.RAST.CDS.1433 and ERR2221190.contigs.RAST.CDS.11 and ERR2221190.contigs.RAST.CDS.1411 and ERR2221190.contigs.RAST.CDS.367 and ERR2221190.contigs.RAST.CDS.1473 and ERR2221190.contigs.RAST.CDS.430 and ERR2221190.contigs.RAST.CDS.723 and ERR2221190.contigs.RAST.CDS.357 and ERR2221190.contigs.RAST.CDS.352 and ERR2221190.contigs.RAST.CDS.362 and ERR2221190.contigs.RAST.CDS.1061 and ERR2221190.contigs.RAST.CDS.844 and ERR2221190.contigs.RAST.CDS.926 and ERR2221190.contigs.RAST.CDS.353 and ERR2221190.contigs.RAST.CDS.333 and ERR2221190.contigs.RAST.CDS.363 and ERR2221190.contigs.RAST.CDS.277 and ERR2221190.contigs.RAST.CDS.777 and ERR2221190.contigs.RAST.CDS.182 and ERR2221190.contigs.RAST.CDS.356 and ERR2221190.contigs.RAST.CDS.825 and ERR2221190.contigs.RAST.CDS.1643 and ERR2221190.contigs.RAST.CDS.1919 and ERR2221190.contigs.RAST.CDS.1400 and ERR2221190.contigs.RAST.CDS.397 and ERR2221190.contigs.RAST.CDS.354 and ERR2221190.contigs.RAST.CDS.378 and ERR2221190.contigs.RAST.CDS.1498 and ERR2221190.contigs.RAST.CDS.365 and ERR2221190.contigs.RAST.CDS.370 and ERR2221190.contigs.RAST.CDS.1727 and ERR2221190.contigs.RAST.CDS.1423 and ERR2221190.contigs.RAST.CDS.1960 and ERR2221190.contigs.RAST.CDS.1888 and ERR2221190.contigs.RAST.CDS.358 and ERR2221190.contigs.RAST.CDS.376 and ERR2221190.contigs.RAST.CDS.1998 and ERR2221190.contigs.RAST.CDS.1401 and ERR2221190.contigs.RAST.CDS.466 and ERR2221190.contigs.RAST.CDS.600 and ERR2221190.contigs.RAST.CDS.364 and ERR2221190.contigs.RAST.CDS.1499 and ERR2221190.contigs.RAST.CDS.708 and ERR2221190.contigs.RAST.CDS.374 and ERR2221190.contigs.RAST.CDS.613 and ERR2221190.contigs.RAST.CDS.752 and (ERR2221190.contigs.RAST.CDS.328 or ERR2221190.contigs.RAST.CDS.41) and ERR2221190.contigs.RAST.CDS.329 and ERR2221190.contigs.RAST.CDS.369 and ERR2221190.contigs.RAST.CDS.375 and ERR2221190.contigs.RAST.CDS.355 and ERR2221190.contigs.RAST.CDS.381 and ERR2221190.contigs.RAST.CDS.804 and ERR2221190.contigs.RAST.CDS.1654 and ERR2221190.contigs.RAST.CDS.660 and ERR2221190.contigs.RAST.CDS.366 and ERR2221190.contigs.RAST.CDS.724 and ERR2221190.contigs.RAST.CDS.183 and ERR2221190.contigs.RAST.CDS.1201 and ERR2221190.contigs.RAST.CDS.775 and ERR2221190.contigs.RAST.CDS.1301 and ERR2221190.contigs.RAST.CDS.368 and ERR2221190.contigs.RAST.CDS.361 and unknown gene and ERR2221190.contigs.RAST.CDS.275 and ERR2221190.contigs.RAST.CDS.1212 and ERR2221190.contigs.RAST.CDS.1842 and ERR2221190.contigs.RAST.CDS.259 and ERR2221190.contigs.RAST.CDS.360 and ERR2221190.contigs.RAST.CDS.1921 and ERR2221190.contigs.RAST.CDS.601.
- => RNA transcription in the cytosol. RNA transcription, encoded by ERR2221190.contigs.RAST.CDS.1993 and unknown gene and ERR2221190.contigs.RAST.CDS.617 and ERR2221190.contigs.RAST.CDS.923 and ERR2221190.contigs.RAST.CDS.1487 and ERR2221190.contigs.RAST.CDS.1478 and ERR2221190.contigs.RAST.CDS.924 and unknown gene and ERR2221190.contigs.RAST.CDS.1997 and ERR2221190.contigs.RAST.CDS.1996 and ERR2221190.contigs.RAST.CDS.734 and ERR2221190.contigs.RAST.CDS.377 and ERR2221190.contigs.RAST.CDS.1891.
Boundary reactions, cytosol, leaves the system: 4-Hydroxy-benzyl alcohol; 5-deoxyribose; 5-Methylthio-D-ribose; Hydroquinone; L-homocysteine; KDO(2)-lipid IV(A) with laurate; teichuronic acid (GlcA + GalNac, 45 repeating unit).
Boundary reactions, cytosol, both ways: 4,5-dihydroxy-2,3-pentanedione; Produced biomass; Peptidoglycan polymer (n-1 subunits).
Boundary reactions, extracellular space, both ways: meso-2,6-Diaminoheptanedioate; Acetate; Acetaldehyde; N-acetyl-D-glucosamine; Adenine; L-alanine; L-alanyl-L-aspartate; L-alanyl-L-glutamine; L-alanyl-L-glutamate; L-alanylglycine; L-alanyl-L-histidine; L-alanyl-L-leucine; L-alanyl-L-threonine; L-arabinose; Arbutin; L-arginine; L-asparagine; L-aspartate; Biotin; calcium(2+); Cadmium; cellobiose; L-cysteinylglycine; Chloride; Carbon dioxide; Co2+; Cu2+; L-cysteine; Diacetyl; Ethanol; Fe2+; Fe3+; Formate; D-Fructose; D-Galactose; galactitol; D-Glucosamine; glycolaldehyde; D-glucose; L-glutamine; L-glutamate; Glycine; Glycyl-L-asparagine; Glycyl-L-aspartate; glycine betaine; Gly-Cys; Glycyl-L-glutamine; Glycyl-L-glutamate; Glycylleucine; Glycyl-L-methionine; Glycylphenylalanine; Glycylproline; Glycyl-L-tyrosine; proton; Water; Hydrogen sulfide; Hg2+; L-histidine; L-isoleucine; potassium; L-lactate; Lactose; L-leucine; L-lysine; Maltose; Maltohexaose; maltotriose; D-Mannose; mannotriose (beta-1,4); D-Methionine; L-methionine; L-methionyl-L-alanine; L-methionine-R-sulfoxide; L-Methionine Sulfoxide; magnesium; Mn2+; D-Mannitol; Menaquinone 7; Sodium; Nicotinate; Nicotinamide; Ammonium; NMN; O2; Ornithine; Lead; Protoheme; hydrogenphosphate; (R)-Pantothenate; L-proline; Putrescine; Pyridoxamine; Ubiquinone-8; Riboflavin; Salicin; D-glucitol; L-serine; sulfate; Spermidine; Stachyose; Succinate; Sucrose; Thiamin; L-threonine; trimethylamine; Trimethylamine N-oxide; Trehalose; uracil; Urea; L-valine; Xanthine; Zinc.

Genes: ERR2221190.contigs.RAST.CDS.1992, ERR2221190.contigs.RAST.CDS.454, ERR2221190.contigs.RAST.CDS.834, ERR2221190.contigs.RAST.CDS.1895, ERR2221190.contigs.RAST.CDS.776, ERR2221190.contigs.RAST.CDS.25, ERR2221190.contigs.RAST.CDS.258, ERR2221190.contigs.RAST.CDS.1116, ERR2221190.contigs.RAST.CDS.833, ERR2221190.contigs.RAST.CDS.1047, ERR2221190.contigs.RAST.CDS.962, ERR2221190.contigs.RAST.CDS.1715, ERR2221190.contigs.RAST.CDS.1821, ERR2221190.contigs.RAST.CDS.1115, ERR2221190.contigs.RAST.CDS.1890, ERR2221190.contigs.RAST.CDS.960, ERR2221190.contigs.RAST.CDS.1903, ERR2221190.contigs.RAST.CDS.1935, ERR2221190.contigs.RAST.CDS.1216, ERR2221190.contigs.RAST.CDS.1551, ERR2221190.contigs.RAST.CDS.1091, ERR2221190.contigs.RAST.CDS.351, ERR2221190.contigs.RAST.CDS.1728, ERR2221190.contigs.RAST.CDS.350, ERR2221190.contigs.RAST.CDS.798, ERR2221190.contigs.RAST.CDS.184, ERR2221190.contigs.RAST.CDS.359, ERR2221190.contigs.RAST.CDS.1433, ERR2221190.contigs.RAST.CDS.11, ERR2221190.contigs.RAST.CDS.1411, ERR2221190.contigs.RAST.CDS.367, ERR2221190.contigs.RAST.CDS.1473, ERR2221190.contigs.RAST.CDS.430, ERR2221190.contigs.RAST.CDS.723, ERR2221190.contigs.RAST.CDS.357, ERR2221190.contigs.RAST.CDS.352, ERR2221190.contigs.RAST.CDS.362, ERR2221190.contigs.RAST.CDS.1061, ERR2221190.contigs.RAST.CDS.844, ERR2221190.contigs.RAST.CDS.926, ERR2221190.contigs.RAST.CDS.353, ERR2221190.contigs.RAST.CDS.333, ERR2221190.contigs.RAST.CDS.363, ERR2221190.contigs.RAST.CDS.277, ERR2221190.contigs.RAST.CDS.777, ERR2221190.contigs.RAST.CDS.182, ERR2221190.contigs.RAST.CDS.356, ERR2221190.contigs.RAST.CDS.825, ERR2221190.contigs.RAST.CDS.1643, ERR2221190.contigs.RAST.CDS.1919, ERR2221190.contigs.RAST.CDS.1400, ERR2221190.contigs.RAST.CDS.397, ERR2221190.contigs.RAST.CDS.354, ERR2221190.contigs.RAST.CDS.378, ERR2221190.contigs.RAST.CDS.1498, ERR2221190.contigs.RAST.CDS.365, ERR2221190.contigs.RAST.CDS.370, ERR2221190.contigs.RAST.CDS.1727, ERR2221190.contigs.RAST.CDS.1423, ERR2221190.contigs.RAST.CDS.1960, ERR2221190.contigs.RAST.CDS.1888, ERR2221190.contigs.RAST.CDS.358, ERR2221190.contigs.RAST.CDS.376, ERR2221190.contigs.RAST.CDS.1998, ERR2221190.contigs.RAST.CDS.1401, ERR2221190.contigs.RAST.CDS.466, ERR2221190.contigs.RAST.CDS.600, ERR2221190.contigs.RAST.CDS.364, ERR2221190.contigs.RAST.CDS.1499, ERR2221190.contigs.RAST.CDS.708, ERR2221190.contigs.RAST.CDS.374, ERR2221190.contigs.RAST.CDS.613, ERR2221190.contigs.RAST.CDS.752, ERR2221190.contigs.RAST.CDS.328, ERR2221190.contigs.RAST.CDS.41, ERR2221190.contigs.RAST.CDS.329, ERR2221190.contigs.RAST.CDS.369, ERR2221190.contigs.RAST.CDS.375, ERR2221190.contigs.RAST.CDS.355, ERR2221190.contigs.RAST.CDS.381, ERR2221190.contigs.RAST.CDS.804, ERR2221190.contigs.RAST.CDS.1654, ERR2221190.contigs.RAST.CDS.660, ERR2221190.contigs.RAST.CDS.366, ERR2221190.contigs.RAST.CDS.724, ERR2221190.contigs.RAST.CDS.183, ERR2221190.contigs.RAST.CDS.1201, ERR2221190.contigs.RAST.CDS.775, ERR2221190.contigs.RAST.CDS.1301, ERR2221190.contigs.RAST.CDS.368, ERR2221190.contigs.RAST.CDS.361, ERR2221190.contigs.RAST.CDS.275, ERR2221190.contigs.RAST.CDS.1212, ERR2221190.contigs.RAST.CDS.1842, ERR2221190.contigs.RAST.CDS.259, ERR2221190.contigs.RAST.CDS.360, ERR2221190.contigs.RAST.CDS.1921, ERR2221190.contigs.RAST.CDS.601, ERR2221190.contigs.RAST.CDS.1993, ERR2221190.contigs.RAST.CDS.617, ERR2221190.contigs.RAST.CDS.923, ERR2221190.contigs.RAST.CDS.1487, ERR2221190.contigs.RAST.CDS.1478, ERR2221190.contigs.RAST.CDS.924, ERR2221190.contigs.RAST.CDS.1997, ERR2221190.contigs.RAST.CDS.1996, ERR2221190.contigs.RAST.CDS.734, ERR2221190.contigs.RAST.CDS.377, ERR2221190.contigs.RAST.CDS.1891